MapMan bin: Protein biosynthesis > ribosome biogenesis > rRNA maturation > rRNA methylation > C/D small nucleolar ribonucleoprotein (snoRNP) rRNA methylation complex > methyltransferase component *(Nop1/fibrillarin)
Species: Solanum tuberosum
Database: MapMan bin assignment (Mercator4 v7, UniTato)
Identifier: 17.1.1.10.4.1
Parent bin: Protein biosynthesis > ribosome biogenesis > rRNA maturation > rRNA methylation > C/D small nucleolar ribonucleoprotein (snoRNP) rRNA methylation complex

Genes assigned to this bin (1):
- Soltu.DM.03G018150
